Organism: Pantoea agglomerans. Proteins placed by automatic annotation (unreviewed entries).

Other members. Genes: metK_1 (NCTC9381_01030, A0A379AB77)

Pathway: S-adenosyl-L-methionine biosynthesis (amino-acid biosynthesis) in Pantoea agglomerans.
